One subsystem of Haecon_GEMv0.0 (haecon-GEM), a genome-scale metabolic model of Haemonchus contortus: 29 reactions and 31 genes.

1. Isocitrate:NADP+ oxidoreductase (decarboxylating), EC 1.1.1.42
   isocitrate + NADP+ <-> AKG + CO2 + NADPH  (cytosol)
   Genes: V3C99_008366
   Evidence: PMID 10521434, 15173171

2. (S)-malate:NAD+ oxidoreductase, EC 1.1.1.37
   H+ + NADH + OAA <-> malate + NAD+  (mitochondria)
   Genes: V3C99_000087
   Evidence: PMID 6625603, 7305925

3. (S)-malate hydro-lyase (fumarate-forming), EC 4.2.1.2
   fumarate + H2O <-> malate  (mitochondria)
   Genes: V3C99_002878
   Evidence: PMID 7287666

4. acetyl-CoA:oxaloacetate C-acetyltransferase (thioester-hydrolysing), EC 2.3.3.1, 2.3.3.3
   acetyl-CoA + H2O + OAA -> citrate + CoA + H+  (mitochondria)
   Genes: V3C99_001377
   Evidence: PMID 12549038
   Note: Essentials of Medical Biochemistry: With Clinical Cases (2011) page 130, ISBN:978008091688

5. citrate hydro-lyase (cis-aconitate-forming), EC 4.2.1.3
   cis-aconitate + H2O <-> citrate  (mitochondria)
   Genes: V3C99_001274
   Evidence: PMID 15263083, 16511074

6. acetyl-CoA:oxaloacetate C-acetyltransferase [(pro-S)-carboxymethyl-forming, ADP-phosphorylating], EC 2.3.3.8
   ATP + citrate + CoA -> acetyl-CoA + ADP + OAA + Pi  (cytosol)
   Genes: V3C99_010482
   Evidence: PMID 1371749, 7417478

7. (S)-malate:NAD+ oxidoreductase, EC 1.1.1.37
   H+ + NADH + OAA <-> malate + NAD+  (cytosol)
   Genes: V3C99_012159 or V3C99_016268
   Evidence: PMID 6625603, 7305925

8. (S)-malate hydro-lyase (fumarate-forming), EC 4.2.1.2
   fumarate + H2O <-> malate  (cytosol)
   Genes: V3C99_002878
   Evidence: PMID 7287666

9. isocitrate hydro-lyase (cis-aconitate-forming), EC 4.2.1.3
   cis-aconitate + H2O <-> isocitrate  (mitochondria)
   Genes: V3C99_001274
   Evidence: PMID 15263083, 16511074

10. isocitrate:NAD+ oxidoreductase (decarboxylating), EC 1.1.1.41
   isocitrate + NAD+ -> AKG + CO2 + NADH  (mitochondria)
   Genes: V3C99_003135 and V3C99_015025 and V3C99_018801

11. Isocitrate:NADP+ oxidoreductase (decarboxylating), EC 1.1.1.42
   isocitrate + NADP+ <-> AKG + CO2 + NADPH  (mitochondria)
   Genes: V3C99_019171

12. MAR04209, EC 1.2.4.2
   AKG + H+ + thiamin-PP -> 3-carboxy-1-hydroxypropyl-ThPP + CO2  (mitochondria)
   Genes: V3C99_010277 or V3C99_015252
   Evidence: PMID 10676873, 3207422, 32160276

13. MAR06413, EC 1.2.4.2
   3-carboxy-1-hydroxypropyl-ThPP + lipoamide -> S-succinyldihydrolipoamide + thiamin-PP  (mitochondria)
   Genes: V3C99_010277 or V3C99_015252
   Evidence: PMID 10676873, 32160276

14. succinyl-CoA:enzyme N6-(dihydrolipoyl)lysine S-succinyltransferase, EC 2.3.1.61
   CoA + S-succinyldihydrolipoamide <-> dihydrolipoamide + succinyl-CoA  (mitochondria)
   Genes: V3C99_014716
   Evidence: PMID 8076640, 9620315, 32160276

15. succinyl-CoA:acetoacetate CoA-transferase, EC 2.8.3.5
   acetoacetate + succinyl-CoA -> acetoacetyl-CoA + succinate  (mitochondria)
   Genes: V3C99_016507
   Evidence: PMID 8751852

16. Succinate:CoA ligase (GDP-forming), EC 6.2.1.4
   CoA + GTP + succinate <-> GDP + Pi + succinyl-CoA  (mitochondria)
   Genes: (V3C99_007948 and V3C99_009232) or (V3C99_007948 and V3C99_010971)
   Evidence: PMID 2943604, 3422742, 3956747, 9765291

17. Succinate:CoA ligase (ADP-forming), EC 6.2.1.5
   ADP + Pi + succinyl-CoA <-> ATP + CoA + succinate  (mitochondria)
   Genes: (V3C99_007948 and V3C99_009232) or (V3C99_007948 and V3C99_010971)
   Evidence: PMID 2943604, 3956747, 9765291

18. succinate:quinone oxidoreductase, EC 1.3.5.1
   fumarate + ubiquinol <-> succinate + ubiquinone  (mitochondria)
   Genes: V3C99_000883 and V3C99_011898 and V3C99_012920 and V3C99_019186
   Evidence: PMID 2843227

19. glycolate:oxygen 2-oxidoreductase, EC 1.1.3.15
   FAD + glycolate -> FADH2 + glyoxalate  (peroxisome)
   Genes: V3C99_015866

20. Glyoxylate:oxygen oxidoreductase, EC 1.1.3.15
   FAD + glyoxalate + H2O -> FADH2 + H+ + oxalate  (peroxisome)
   Genes: V3C99_015866

21. L-xylulose 1-phosphate glycolaldehyde-lyase (glycerone-phosphate-forming), EC 4.1.2.13
   D-xylulose-1-phosphate <-> DHAP + glycolaldehyde  (cytosol)
   Genes: V3C99_002102

22. glycolaldehyde:NAD+ oxidoreductase, EC 1.2.1.4, 1.2.1.5
   glycolaldehyde + H2O + NAD+ -> glycolate + 2 H+ + NADH  (cytosol)
   Genes: V3C99_001141 or V3C99_001712 or V3C99_013685 or V3C99_016653

23. hydroxypyruvate carboxy-lyase (glycolaldehyde-forming)
   H+ + hydroxypyruvate -> CO2 + glycolaldehyde  (cytosol)

24. hydroxypyruvate carboxy-lyase (glycolaldehyde-forming)
   H+ + hydroxypyruvate -> CO2 + glycolaldehyde  (mitochondria)

25. glycolaldehyde:NAD+ oxidoreductase, EC 1.2.1.3
   glycolaldehyde + H2O + NAD+ -> glycolate + 2 H+ + NADH  (mitochondria)
   Genes: V3C99_001141 or V3C99_001712 or V3C99_013685 or V3C99_016653

26. MAR08780, EC 1.1.1.27
   glyoxalate + H2O + NAD+ -> 2 H+ + NADH + oxalate  (cytosol)
   Genes: V3C99_013570 or V3C99_014480

27. ATP:(R)-glycerate 2-phosphotransferase
   ATP + glycerate -> 2-phospho-D-glycerate + ADP + H+  (cytosol)

28. Hydroxypyruvate Reductase (NADH), EC 1.1.1.27
   3 H+ + 2 hydroxypyruvate + NADH -> NAD+ + 2 (S)-Glycerate  (cytosol)
   Genes: V3C99_013570 or V3C99_014480
   Evidence: PMID 14635115, 5635456

29. Malate Dehydrogenase, Peroxisomal
   NAD+ + malate <-> H+ + NADH + OAA  (peroxisome)
   Evidence: PMID 17173541

Genes: V3C99_008366, V3C99_016507, V3C99_003135, V3C99_015025, V3C99_018801, V3C99_019171, V3C99_012159, V3C99_016268, V3C99_000087, V3C99_001377, V3C99_007948, V3C99_009232, V3C99_010971, V3C99_010482, V3C99_010277, V3C99_015252, V3C99_002878, V3C99_001274, V3C99_000883, V3C99_011898, V3C99_012920, V3C99_019186, V3C99_014716, V3C99_015866, V3C99_002102, V3C99_001141, V3C99_001712, V3C99_013685, V3C99_016653, V3C99_013570, V3C99_014480

Subsystem: Tricarboxylic acid cycle and glyoxylate/dicarboxylate metabolism